Organism: Mucilaginibacter psychrotolerans. Proteins placed by automatic annotation (unreviewed entries).

Member: glycine hydroxymethyltransferase (EC 2.1.2.1). Genes: glyA (E2R66_17630, A0A4Y8S9I0)
  (6R)-5,10-methylene-5,6,7,8-tetrahydrofolate + glycine + H2O = (6S)-5,6,7,8-tetrahydrofolate + L-serine [RHEA:15481]
Member: methylenetetrahydrofolate reductase (NADH) (EC 1.5.1.54); methylenetetrahydrofolate reductase [NAD(P)H] (EC 1.5.1.20). Genes: metF (E2R66_15520, A0A4Y8SD17)
  (6S)-5-methyl-5,6,7,8-tetrahydrofolate + NAD(+) = (6R)-5,10-methylene-5,6,7,8-tetrahydrofolate + NADH + H(+) [RHEA:19821]
Member: methylenetetrahydrofolate dehydrogenase (NADP(+)) (EC 1.5.1.5); methenyltetrahydrofolate cyclohydrolase (EC 3.5.4.9). Genes: folD (E2R66_06340, A0A4Y8SKN3)
  (6R)-5,10-methylene-5,6,7,8-tetrahydrofolate + NADP(+) = (6R)-5,10-methenyltetrahydrofolate + NADPH [RHEA:22812]
  (6R)-5,10-methenyltetrahydrofolate + H2O = (6R)-10-formyltetrahydrofolate + H(+) [RHEA:23700]

Pathway: tetrahydrofolate interconversion (one-carbon metabolism) in Mucilaginibacter psychrotolerans.
